Organism: Manihot esculenta
Source: PlantRegMap
Method: promoter scan with the factor's binding motif, no further support

Genes with the motif in their promoter (1044):
Manes.01G007000, Manes.01G013700, Manes.01G020100, Manes.01G021600, Manes.01G022300, Manes.01G027100, Manes.01G030100, Manes.01G031600, Manes.01G033100, Manes.01G036500, Manes.01G042200, Manes.01G043200, Manes.01G052500, Manes.01G055200, Manes.01G055700, Manes.01G060400, Manes.01G066300, Manes.01G066900, Manes.01G067400, Manes.01G070700, Manes.01G074600, Manes.01G076900, Manes.01G077100, Manes.01G080700, Manes.01G083700,
Manes.01G084600, Manes.01G084800, Manes.01G084900, Manes.01G086900, Manes.01G098200, Manes.01G101500, Manes.01G102900, Manes.01G106000, Manes.01G106200, Manes.01G112200, Manes.01G119100, Manes.01G124300, Manes.01G139500, Manes.01G143100, Manes.01G145900, Manes.01G147900, Manes.01G149500, Manes.01G150300, Manes.01G155800, Manes.01G158300, Manes.01G159600, Manes.01G165300, Manes.01G172400, Manes.01G173100, Manes.01G177300,
Manes.01G181500, Manes.01G182300, Manes.01G187600, Manes.01G187800, Manes.01G192300, Manes.01G202300, Manes.01G209500, Manes.01G213900, Manes.01G216200, Manes.01G218100, Manes.01G219600, Manes.01G222900, Manes.01G223000, Manes.01G223100, Manes.01G223300, Manes.01G223500, Manes.01G226000, Manes.01G235900, Manes.01G242300, Manes.01G245300, Manes.01G248500, Manes.01G249600, Manes.01G252600, Manes.01G255400, Manes.01G260800,
Manes.01G261200, Manes.01G265600, Manes.01G270700, Manes.01G272500, Manes.02G001000, Manes.02G001100, Manes.02G003400, Manes.02G007400, Manes.02G010500, Manes.02G011900, Manes.02G013800, Manes.02G014900, Manes.02G015600, Manes.02G016500, Manes.02G018400, Manes.02G022900, Manes.02G026500, Manes.02G030200, Manes.02G033200, Manes.02G034200, Manes.02G041200, Manes.02G044100, Manes.02G055400, Manes.02G057900, Manes.02G058600,
Manes.02G062700, Manes.02G063800, Manes.02G065600, Manes.02G069700, Manes.02G070500, Manes.02G070700, Manes.02G074600, Manes.02G074900, Manes.02G075700, Manes.02G081600, Manes.02G084200, Manes.02G088900, Manes.02G089300, Manes.02G092500, Manes.02G101200, Manes.02G105400, Manes.02G110500, Manes.02G114300, Manes.02G116200, Manes.02G117500, Manes.02G120300, Manes.02G120700, Manes.02G122500, Manes.02G125200, Manes.02G131400,
Manes.02G131800, Manes.02G135700, Manes.02G136800, Manes.02G139400, Manes.02G145000, Manes.02G145700, Manes.02G146100, Manes.02G152700, Manes.02G154400, Manes.02G155600, Manes.02G156700, Manes.02G168300, Manes.02G168400, Manes.02G169000, Manes.02G169500, Manes.02G174700, Manes.02G176400, Manes.02G176900, Manes.02G177900, Manes.02G178800, Manes.02G183100, Manes.02G183800, Manes.02G186800, Manes.02G191200, Manes.02G197100,
Manes.02G200100, Manes.02G201000, Manes.02G203400, Manes.02G204300, Manes.02G209500, Manes.02G212800, Manes.02G216200, Manes.02G221500, Manes.02G225700, Manes.03G002800, Manes.03G004000, Manes.03G005600, Manes.03G018200, Manes.03G018400, Manes.03G018500, Manes.03G023200, Manes.03G025500, Manes.03G026900, Manes.03G028100, Manes.03G028900, Manes.03G029900, Manes.03G033800, Manes.03G037800, Manes.03G039700, Manes.03G048200,
Manes.03G051600, Manes.03G053200, Manes.03G055000, Manes.03G060300, Manes.03G072100, Manes.03G077100, Manes.03G086200, Manes.03G089800, Manes.03G089900, Manes.03G091500, Manes.03G096600, Manes.03G096700, Manes.03G097800, Manes.03G099700, Manes.03G107300, Manes.03G113600, Manes.03G116000, Manes.03G116800, Manes.03G117000, Manes.03G117900, Manes.03G133200, Manes.03G134700, Manes.03G143500, Manes.03G150000, Manes.03G150600,
Manes.03G154600, Manes.03G155800, Manes.03G159200, Manes.03G164400, Manes.03G164800, Manes.03G166700, Manes.03G173600, Manes.03G176300, Manes.03G179000, Manes.03G181700, Manes.03G185100, Manes.03G186500, Manes.03G186800, Manes.03G188700, Manes.03G191200, Manes.03G192400, Manes.03G203500, Manes.03G205100, Manes.03G207200, Manes.03G207300, Manes.03G207600, Manes.03G208400, Manes.04G005600, Manes.04G007900, Manes.04G009100,
Manes.04G009500, Manes.04G010600, Manes.04G015500, Manes.04G026900, Manes.04G027200, Manes.04G027500, Manes.04G031200, Manes.04G032500, Manes.04G035800, Manes.04G037000, Manes.04G037100, Manes.04G037400, Manes.04G039500, Manes.04G042100, Manes.04G043800, Manes.04G043900, Manes.04G049900, Manes.04G050800, Manes.04G058600, Manes.04G065200, Manes.04G067000, Manes.04G068400, Manes.04G069400, Manes.04G075000, Manes.04G076000,
Manes.04G077300, Manes.04G083600, Manes.04G094700, Manes.04G095600, Manes.04G097900, Manes.04G098600, Manes.04G102800, Manes.04G105100, Manes.04G106200, Manes.04G108600, Manes.04G112600, Manes.04G113900, Manes.04G116600, Manes.04G122500, Manes.04G135100, Manes.04G139600, Manes.04G140800, Manes.04G141200, Manes.04G142100, Manes.04G142900, Manes.04G146200, Manes.04G151300, Manes.04G152000, Manes.04G153900, Manes.04G156300,
Manes.04G160400, Manes.05G000300, Manes.05G001900, Manes.05G004500, Manes.05G006500, Manes.05G011300, Manes.05G014800, Manes.05G020900, Manes.05G021900, Manes.05G022600, Manes.05G025400, Manes.05G026300, Manes.05G026900, Manes.05G027900, Manes.05G028300, Manes.05G030100, Manes.05G033800, Manes.05G037400, Manes.05G038000, Manes.05G038700, Manes.05G040300, Manes.05G041000, Manes.05G041800, Manes.05G043900, Manes.05G048700,
Manes.05G058700, Manes.05G058800, Manes.05G058900, Manes.05G063900, Manes.05G064600, Manes.05G068000, Manes.05G071100, Manes.05G073600, Manes.05G073700, Manes.05G074700, Manes.05G076900, Manes.05G080000, Manes.05G080500, Manes.05G080900, Manes.05G084200, Manes.05G084500, Manes.05G085300, Manes.05G088700, Manes.05G094000, Manes.05G095900, Manes.05G099100, Manes.05G107000, Manes.05G109900, Manes.05G110400, Manes.05G110800,
Manes.05G117500, Manes.05G123900, Manes.05G128600, Manes.05G130400, Manes.05G134900, Manes.05G135100, Manes.05G137500, Manes.05G144900, Manes.05G145700, Manes.05G148500, Manes.05G151300, Manes.05G163700, Manes.05G168900, Manes.05G169300, Manes.05G172100, Manes.05G174500, Manes.05G176400, Manes.05G177200, Manes.05G178600, Manes.05G183100, Manes.05G200900, Manes.05G202700, Manes.06G002700, Manes.06G003200, Manes.06G003600,
Manes.06G003900, Manes.06G004000, Manes.06G006700, Manes.06G010100, Manes.06G010600, Manes.06G020200, Manes.06G020700, Manes.06G028200, Manes.06G057500, Manes.06G057600, Manes.06G059800, Manes.06G061300, Manes.06G062700, Manes.06G065500, Manes.06G065700, Manes.06G072000, Manes.06G073900, Manes.06G076100, Manes.06G078100, Manes.06G078200, Manes.06G082800, Manes.06G083800, Manes.06G084000, Manes.06G086300, Manes.06G086700,
Manes.06G087100, Manes.06G090300, Manes.06G090800, Manes.06G096700, Manes.06G101200, Manes.06G106000, Manes.06G110600, Manes.06G110900, Manes.06G112500, Manes.06G113300, Manes.06G116700, Manes.06G117000, Manes.06G117400, Manes.06G118800, Manes.06G119800, Manes.06G122300, Manes.06G122700, Manes.06G125000, Manes.06G130100, Manes.06G130800, Manes.06G135900, Manes.06G139900, Manes.06G146900, Manes.06G148600, Manes.06G150600,
Manes.06G150900, Manes.06G151300, Manes.06G153100, Manes.06G161200, Manes.06G162900, Manes.06G169300, Manes.06G172200, Manes.06G178800, Manes.06G179000, Manes.07G006300, Manes.07G007100, Manes.07G012300, Manes.07G013100, Manes.07G021000, Manes.07G021600, Manes.07G023000, Manes.07G036500, Manes.07G036800, Manes.07G041900, Manes.07G052300, Manes.07G056300, Manes.07G058800, Manes.07G072800, Manes.07G074800, Manes.07G074900,
Manes.07G079100, Manes.07G082800, Manes.07G092300, Manes.07G102800, Manes.07G104400, Manes.07G104900, Manes.07G112000, Manes.07G114300, Manes.07G117100, Manes.07G117300, Manes.07G117600, Manes.07G120800, Manes.07G122000, Manes.07G126700, Manes.07G130900, Manes.07G138100, Manes.07G141000, Manes.08G001400, Manes.08G001600, Manes.08G002100, Manes.08G004700, Manes.08G007800, Manes.08G008100, Manes.08G012800, Manes.08G018000,
Manes.08G018800, Manes.08G019800, Manes.08G023200, Manes.08G033700, Manes.08G037300, Manes.08G037400, Manes.08G043500, Manes.08G043600, Manes.08G044900, Manes.08G048100, Manes.08G050600, Manes.08G063100, Manes.08G068600, Manes.08G076300, Manes.08G080400, Manes.08G082500, Manes.08G089000, Manes.08G092700, Manes.08G093100, Manes.08G094300, Manes.08G100400, Manes.08G112000, Manes.08G113300, Manes.08G114700, Manes.08G115000,
Manes.08G116300, Manes.08G121700, Manes.08G132100, Manes.08G139600, Manes.08G152600, Manes.08G152700, Manes.08G156200, Manes.08G156800, Manes.08G156900, Manes.08G159600, Manes.08G160900, Manes.08G161100, Manes.08G162700, Manes.08G162800, Manes.08G166700, Manes.08G168200, Manes.08G170800, Manes.08G173500, Manes.09G003600, Manes.09G016200, Manes.09G031900, Manes.09G034500, Manes.09G040100, Manes.09G042800, Manes.09G045300,
Manes.09G047400, Manes.09G051100, Manes.09G061300, Manes.09G070900, Manes.09G073200, Manes.09G087400, Manes.09G089000, Manes.09G089900, Manes.09G090500, Manes.09G090600, Manes.09G092700, Manes.09G094800, Manes.09G095000, Manes.09G097500, Manes.09G103100, Manes.09G104300, Manes.09G107600, Manes.09G108600, Manes.09G113500, Manes.09G114400, Manes.09G114700, Manes.09G118400, Manes.09G120300, Manes.09G124700, Manes.09G129100,
Manes.09G129200, Manes.09G129500, Manes.09G132900, Manes.09G136000, Manes.09G142800, Manes.09G143500, Manes.09G144100, Manes.09G146100, Manes.09G147500, Manes.09G147700, Manes.09G151900, Manes.09G152100, Manes.09G157400, Manes.09G161100, Manes.09G168000, Manes.09G171400, Manes.09G176500, Manes.09G178300, Manes.09G181700, Manes.09G182800, Manes.09G186900, Manes.10G003000, Manes.10G005400, Manes.10G010700, Manes.10G012200,
Manes.10G014200, Manes.10G020500, Manes.10G020600, Manes.10G023200, Manes.10G023600, Manes.10G030900, Manes.10G036800, Manes.10G037600, Manes.10G038200, Manes.10G039900, Manes.10G040400, Manes.10G063600, Manes.10G067500, Manes.10G075600, Manes.10G088700, Manes.10G097500, Manes.10G097800, Manes.10G110200, Manes.10G119800, Manes.10G127400, Manes.10G128000, Manes.10G128400, Manes.10G132300, Manes.10G136100, Manes.10G141300,
Manes.10G149900, Manes.10G150100, Manes.10G150200, Manes.10G152200, Manes.10G152600, Manes.11G003200, Manes.11G008100, Manes.11G010000, Manes.11G011400, Manes.11G011500, Manes.11G012500, Manes.11G015200, Manes.11G017400, Manes.11G018400, Manes.11G022600, Manes.11G023300, Manes.11G024700, Manes.11G027800, Manes.11G031900, Manes.11G036600, Manes.11G038900, Manes.11G045800, Manes.11G052600, Manes.11G055700, Manes.11G056100,
Manes.11G056900, Manes.11G059800, Manes.11G061800, Manes.11G067000, Manes.11G067500, Manes.11G068100, Manes.11G069400, Manes.11G076400, Manes.11G079100, Manes.11G082000, Manes.11G082600, Manes.11G087100, Manes.11G089500, Manes.11G090900, Manes.11G093800, Manes.11G101100, Manes.11G102400, Manes.11G108800, Manes.11G110300, Manes.11G111300, Manes.11G114900, Manes.11G116900, Manes.11G129500, Manes.11G138100, Manes.11G139900,
Manes.11G140900, Manes.11G144400, Manes.11G146400, Manes.11G152800, Manes.11G153300, Manes.11G156800, Manes.11G159900, Manes.11G160900, Manes.11G162800, Manes.11G162900, Manes.11G163400, Manes.12G000300, Manes.12G004100, Manes.12G008200, Manes.12G009300, Manes.12G009400, Manes.12G022000, Manes.12G024400, Manes.12G027600, Manes.12G028600, Manes.12G035600, Manes.12G048100, Manes.12G051200, Manes.12G051400, Manes.12G051800,
Manes.12G052000, Manes.12G062300, Manes.12G064500, Manes.12G071500, Manes.12G076800, Manes.12G081900, Manes.12G088500, Manes.12G094000, Manes.12G101800, Manes.12G103100, Manes.12G104000, Manes.12G110300, Manes.12G114400, Manes.12G119700, Manes.12G123100, Manes.12G126200, Manes.12G126300, Manes.12G126700, Manes.12G126900, Manes.12G130600, Manes.12G133500, Manes.12G133700, Manes.12G134200, Manes.12G136700, Manes.12G137000,
Manes.12G139900, Manes.12G141500, Manes.12G141800, Manes.12G144900, Manes.12G146400, Manes.12G154000, Manes.12G154600, Manes.12G154900, Manes.13G008200, Manes.13G008800, Manes.13G010300, Manes.13G016700, Manes.13G016900, Manes.13G019500, Manes.13G027700, Manes.13G028100, Manes.13G030200, Manes.13G035300, Manes.13G039500, Manes.13G044300, Manes.13G044900, Manes.13G045400, Manes.13G049100, Manes.13G052700, Manes.13G053600,
Manes.13G054800, Manes.13G058900, Manes.13G060600, Manes.13G066800, Manes.13G068900, Manes.13G070800, Manes.13G070900, Manes.13G071500, Manes.13G073200, Manes.13G076000, Manes.13G077900, Manes.13G078600, Manes.13G081400, Manes.13G082400, Manes.13G086000, Manes.13G091300, Manes.13G093100, Manes.13G096400, Manes.13G097800, Manes.13G100300, Manes.13G103500, Manes.13G106600, Manes.13G109900, Manes.13G113600, Manes.13G123400,
Manes.13G123500, Manes.13G125200, Manes.13G128400, Manes.13G128900, Manes.13G131600, Manes.13G132700, Manes.13G136400, Manes.13G136500, Manes.13G136700, Manes.13G138700, Manes.13G139000, Manes.13G150400, Manes.13G150800, Manes.13G152600, Manes.13G153900, Manes.13G155600, Manes.14G002500, Manes.14G006000, Manes.14G012300, Manes.14G013400, Manes.14G016300, Manes.14G016800, Manes.14G021500, Manes.14G022400, Manes.14G023600,
Manes.14G024500, Manes.14G025500, Manes.14G029000, Manes.14G032300, Manes.14G034400, Manes.14G036100, Manes.14G037500, Manes.14G037800, Manes.14G040300, Manes.14G040800, Manes.14G043600, Manes.14G046500, Manes.14G047600, Manes.14G054300, Manes.14G055600, Manes.14G056500, Manes.14G061500, Manes.14G066500, Manes.14G069400, Manes.14G070500, Manes.14G079200, Manes.14G082900, Manes.14G084300, Manes.14G085500, Manes.14G088100,
Manes.14G092300, Manes.14G092900, Manes.14G095100, Manes.14G099000, Manes.14G100400, Manes.14G107700, Manes.14G108200, Manes.14G110200, Manes.14G110300, Manes.14G115100, Manes.14G115400, Manes.14G124200, Manes.14G126700, Manes.14G128000, Manes.14G130100, Manes.14G132600, Manes.14G133300, Manes.14G133700, Manes.14G135000, Manes.14G135100, Manes.14G138300, Manes.14G138400, Manes.14G138500, Manes.14G139400, Manes.14G144000,
Manes.14G150200, Manes.14G158200, Manes.14G161000, Manes.14G163700, Manes.14G163800, Manes.14G166800, Manes.14G169100, Manes.14G170400, Manes.14G171800, Manes.15G006400, Manes.15G007000, Manes.15G008600, Manes.15G012100, Manes.15G013500, Manes.15G016600, Manes.15G017000, Manes.15G021300, Manes.15G025100, Manes.15G025400, Manes.15G025500, Manes.15G027900, Manes.15G034000, Manes.15G034500, Manes.15G044000, Manes.15G045600,
Manes.15G047300, Manes.15G048500, Manes.15G048600, Manes.15G050600, Manes.15G050800, Manes.15G055400, Manes.15G056600, Manes.15G057400, Manes.15G057500, Manes.15G057600, Manes.15G057900, Manes.15G058000, Manes.15G064400, Manes.15G064600, Manes.15G068900, Manes.15G069000, Manes.15G071300, Manes.15G072900, Manes.15G081100, Manes.15G081200, Manes.15G083300, Manes.15G086600, Manes.15G090000, Manes.15G093600, Manes.15G093900,
Manes.15G104800, Manes.15G109200, Manes.15G110900, Manes.15G115400, Manes.15G116500, Manes.15G117100, Manes.15G117500, Manes.15G126000, Manes.15G126800, Manes.15G127900, Manes.15G133600, Manes.15G139200, Manes.15G144800, Manes.15G149000, Manes.15G149700, Manes.15G150800, Manes.15G152600, Manes.15G154600, Manes.15G155500, Manes.15G158200, Manes.15G163700, Manes.15G164000, Manes.15G164800, Manes.15G166000, Manes.15G174600,
Manes.15G175100, Manes.15G178900, Manes.15G187400, Manes.16G004500, Manes.16G007400, Manes.16G007600, Manes.16G007800, Manes.16G012500, Manes.16G016600, Manes.16G019800, Manes.16G021000, Manes.16G023000, Manes.16G024600, Manes.16G025900, Manes.16G026900, Manes.16G028000, Manes.16G028200, Manes.16G028500, Manes.16G029200, Manes.16G030400, Manes.16G030500, Manes.16G030700, Manes.16G034900, Manes.16G044600, Manes.16G045800,
Manes.16G049200, Manes.16G051000, Manes.16G057200, Manes.16G061500, Manes.16G068300, Manes.16G072000, Manes.16G073700, Manes.16G076200, Manes.16G076300, Manes.16G076600, Manes.16G081000, Manes.16G086100, Manes.16G086900, Manes.16G091900, Manes.16G097000, Manes.16G098100, Manes.16G102600, Manes.16G103600, Manes.16G105800, Manes.16G107300, Manes.16G108500, Manes.16G109200, Manes.16G112900, Manes.16G114100, Manes.16G114600,
Manes.16G116400, Manes.16G118100, Manes.16G122900, Manes.16G126300, Manes.16G129100, Manes.16G130800, Manes.16G133100, Manes.16G133200, Manes.16G134900, Manes.16G135000, Manes.16G136700, Manes.16G136800, Manes.17G000500, Manes.17G002000, Manes.17G005400, Manes.17G014800, Manes.17G021900, Manes.17G024000, Manes.17G028200, Manes.17G029100, Manes.17G034100, Manes.17G035300, Manes.17G036800, Manes.17G038700, Manes.17G046000,
Manes.17G047600, Manes.17G047900, Manes.17G049200, Manes.17G052200, Manes.17G053200, Manes.17G061900, Manes.17G066900, Manes.17G070400, Manes.17G071100, Manes.17G071600, Manes.17G078700, Manes.17G082100, Manes.17G085800, Manes.17G087400, Manes.17G088500, Manes.17G089300, Manes.17G090100, Manes.17G096000, Manes.17G098700, Manes.17G108500, Manes.17G113900, Manes.17G115400, Manes.17G119900, Manes.17G122500, Manes.17G123400,
Manes.17G123600, Manes.18G003200, Manes.18G005900, Manes.18G008000, Manes.18G012100, Manes.18G012600, Manes.18G013300, Manes.18G015500, Manes.18G020300, Manes.18G022200, Manes.18G026700, Manes.18G032100, Manes.18G032800, Manes.18G032900, Manes.18G035400, Manes.18G036100, Manes.18G037000, Manes.18G037900, Manes.18G038800, Manes.18G040700, Manes.18G041600, Manes.18G044800, Manes.18G044900, Manes.18G048000, Manes.18G048200,
Manes.18G048400, Manes.18G056400, Manes.18G060700, Manes.18G065700, Manes.18G069700, Manes.18G072300, Manes.18G074500, Manes.18G074900, Manes.18G075700, Manes.18G077800, Manes.18G083600, Manes.18G083900, Manes.18G086200, Manes.18G091800, Manes.18G095000, Manes.18G101000, Manes.18G104400, Manes.18G105100, Manes.18G121900, Manes.18G122000, Manes.18G140000, Manes.S010500, Manes.S012300, Manes.S018700, Manes.S037700,
Manes.S039800, Manes.S039900, Manes.S040200, Manes.S057600, Manes.S066600, Manes.S072900, Manes.S074800, Manes.S075400, Manes.S093400, Manes.S093800, Manes.S094400, Manes.S096200, Manes.S096800, Manes.S098000, Manes.S098500, Manes.S100200, Manes.S101400, Manes.S107600, Manes.S113400

Regulon: Manes.06G079000 targets
